Pathway: Other glycan degradation - Bacteroides helcogenes
KEGG pathway bhl00511
Organism: Bacteroides helcogenes (Prokaryotes > Bacteria > Bacteroidota > Bacteroides)
The steps and any description are KEGG's general ones. This genome's genes are matched to them by orthology.
Class: Metabolism > Glycan biosynthesis and metabolism

## Genes
* Bache_2784: sialidase [K01186; EC 3.2.1.18]
* Bache_0093: Beta-galactosidase [K01190; EC 3.2.1.23]
* Bache_0502: glycoside hydrolase family 2 TIM barrel [K01190; EC 3.2.1.23]
* Bache_0237: beta-galactosidase [K01190; EC 3.2.1.23]
* Bache_0026: glycoside hydrolase family 2 TIM barrel [K01190; EC 3.2.1.23]
* Bache_0601: Beta-galactosidase [K01190; EC 3.2.1.23]
* Bache_0603: glycoside hydrolase family 2 TIM barrel [K01190; EC 3.2.1.23]
* Bache_0469: glycoside hydrolase family 2 TIM barrel [K01190; EC 3.2.1.23]
* Bache_0786: glycoside hydrolase family 2 TIM barrel [K01190; EC 3.2.1.23]
* Bache_2795: glycoside hydrolase family 2 sugar binding protein [K01190; EC 3.2.1.23]
* Bache_0470: Beta-N-acetylhexosaminidase [K12373; EC 3.2.1.52]
* Bache_0057: Beta-N-acetylhexosaminidase [K12373; EC 3.2.1.52]
* Bache_0092: Beta-N-acetylhexosaminidase [K12373; EC 3.2.1.52]
* Bache_2193: Glycoside hydrolase, family 20, catalytic core [K12373; EC 3.2.1.52]
* Bache_2793: Beta-N-acetylhexosaminidase [K12373; EC 3.2.1.52]
* Bache_2794: Beta-N-acetylhexosaminidase [K12373; EC 3.2.1.52]
* Bache_1358: Glycoside hydrolase, family 20, catalytic core [K12373; EC 3.2.1.52]
* Bache_2792: beta-mannosidase [K01192; EC 3.2.1.25]
* Bache_0506: Alpha-L-fucosidase [K01206; EC 3.2.1.51]
* Bache_0468: Alpha-L-fucosidase [K01206; EC 3.2.1.51]
* Bache_1477: glycoside hydrolase family 29 (alpha-L-fucosidase) [K01206; EC 3.2.1.51]
* Bache_1479: glycoside hydrolase family 29 (alpha-L-fucosidase) [K01206; EC 3.2.1.51]
* Bache_3158: glycoside hydrolase family 29 (alpha-L-fucosidase) [K01206; EC 3.2.1.51]
* Bache_2923: Alpha-L-fucosidase [K15923; EC 3.2.1.51]
* Bache_0611: Glucan endo-1,6-beta-glucosidase [K01201; EC 3.2.1.45]
